Transport in Penicillium steckii
Subsystem of Psteckii (Penicillium-GEMs), a genome-scale metabolic model of Penicillium steckii. It holds 148 reactions and 133 genes.
The model file names no subsystems; reactions are grouped by the subsystem or pathway that their identifiers have in BiGG, VMH, KEGG or MetaCyc, so a group may be only a fragment of its pathway.

- allantoate [CCO-CYTOSOL] ⇌ allantoate [CCO-PERI-BAC]. allantoate peroxisomal permease, encoded by PENSP13T00000007022.
- 4 H+ [CCO-MIT-IMEM] + ADP [CCO-MIT-LUM] + phosphate [CCO-MIT-LUM] ⇌ ATP [CCO-MIT-LUM] + Water mitochondrion [CCO-MIT-LUM] + 3 H+ [CCO-MIT-LUM]. no name ENZRXN0-7818, encoded by PENSP13T00000000986 or PENSP13T00000008298 or PENSP13T00000008707.
- 2'-deoxyinosine [CCO-PERI-BAC] + H+ [CCO-PERI-BAC] → H+ [CCO-CYTOSOL] + 2'-deoxyinosine [CCO-CYTOSOL]. no name ENZRXN0-7490, encoded by PENSP13T00000005007.
- phosphate [CCO-CYTOSOL] ⇌ phosphate [CCO-MIT-LUM]. phosphate mitochondrial permease, encoded by PENSP13T00000009552.
- 2 an oxidized c-type cytochrome [CCO-MIT-LUM] + NADPH [CCO-CYTOSOL] → NADP+ [CCO-CYTOSOL] + 2 a reduced c-type cytochrome [CCO-MIT-LUM]. NADPH:ferricytochrome oxidoreductase, encoded by PENSP13T00000006203 or PENSP13T00000006322.
- N-acetyl-beta-neuraminate [CCO-PERI-BAC] + H+ [CCO-PERI-BAC] → N-acetyl-beta-neuraminate [CCO-CYTOSOL] + H+ [CCO-CYTOSOL]. no name ENZRXN-22536, encoded by PENSP13T00000004265 or PENSP13T00000008411.
- L-serine [CCO-EXTRACELLULAR] ⇌ L-serine [CCO-CYTOSOL]. L-serine permease, encoded by PENSP13T00000001132 or PENSP13T00000009908.
- 4 H+ [CCO-PERI-BAC] + ADP [CCO-CYTOSOL] + phosphate [CCO-CYTOSOL] ⇌ 3 H+ [CCO-CYTOSOL] + H2O [CCO-CYTOSOL] + ATP [CCO-CYTOSOL]. no name ENZRXN0-7818, encoded by PENSP13T00000000986 or PENSP13T00000008298 or PENSP13T00000008707.
- pentadecanoyl-CoA [CCO-CYTOSOL] ⇌ pentadecanoyl-CoA [CCO-PERI-BAC]. pentadecanoyl-CoA peroxisomal permease, encoded by PENSP13T00000007054.
- octanoyl-CoA [CCO-CYTOSOL] ⇌ octanoyl-CoA [CCO-PERI-BAC]. octanoyl-CoA peroxisomal permease, encoded by PENSP13T00000007054.
- Na+ [CCO-IN] → Na+ [CCO-OUT]. no name ENZRXN-16040, encoded by PENSP13T00000004427 or PENSP13T00000006128 or PENSP13T00000009461.
- thiamine [CCO-CYTOSOL] ⇌ thiamine [CCO-EXTRACELLULAR]. thiamin permease, encoded by PENSP13T00000000413 or PENSP13T00000006874.
- L-asparagine [CCO-EXTRACELLULAR] ⇌ L-asparagine [CCO-CYTOSOL]. L-asparagine permease, encoded by PENSP13T00000001132 or PENSP13T00000009908.
- L-aspartate [CCO-EXTRACELLULAR] ⇌ L-aspartate [CCO-CYTOSOL]. L-aspartate permease, encoded by PENSP13T00000001132 or PENSP13T00000009908.
- icosanoyl-CoA [CCO-CYTOSOL] ⇌ icosanoyl-CoA [CCO-PERI-BAC]. icosanoyl-CoA peroxisomal permease, encoded by PENSP13T00000007054.
- 4-aminobutanoate [CCO-CYTOSOL] ⇌ 4-aminobutanoate [CCO-EXTRACELLULAR]. gaba permease, encoded by PENSP13T00000003030 or PENSP13T00000004784.
- thymidine [CCO-PERI-BAC] + H+ [CCO-PERI-BAC] → thymidine [CCO-CYTOSOL] + H+ [CCO-CYTOSOL]. no name TRANS-ENZRXN-108H, encoded by PENSP13T00000005007.
- K+ [CCO-EXTRACELLULAR] → K+ [CCO-UNKNOWN-SPACE]. no name ENZRXN-16013, encoded by PENSP13T00000008904.
- D-mannose [CCO-EXTRACELLULAR] → D-mannose [CCO-CYTOSOL]. D-mannose permease, encoded by PENSP13T00000001361 or PENSP13T00000005245 or PENSP13T00000005778.
- heptanoylcarnitine [CCO-CYTOSOL] + L-carnitine [CCO-MIT-LUM] → L-carnitine [CCO-CYTOSOL] + heptanoylcarnitine [CCO-MIT-LUM]. heptanoylcarnitine/carnitine mitochondrial shuttle, encoded by PENSP13T00000002730.
- an O-acyl-L-carnitine [CCO-CYTOSOL] + L-carnitine [CCO-MIT-LUM] ⇌ an O-acyl-L-carnitine [CCO-MIT-LUM] + L-carnitine [CCO-CYTOSOL]. propionylcarnitine/carnitine mitochondrial shuttle, encoded by PENSP13T00000002730.
- ATP [CCO-CYTOSOL] + H2O [CCO-CYTOSOL] + Na+ [CCO-CYTOSOL] → Na+ [CCO-EXTRACELLULAR] + ADP [CCO-CYTOSOL] + phosphate [CCO-CYTOSOL] + H+ [CCO-CYTOSOL]. no name _3.6.3.7-RXN, encoded by PENSP13T00000004158 or PENSP13T00000005664.
- Cd2+ [CCO-CYTOSOL] + ATP [CCO-CYTOSOL] + H2O [CCO-CYTOSOL] ⇌ H+ [CCO-CYTOSOL] + phosphate [CCO-CYTOSOL] + ADP [CCO-CYTOSOL] + Cd2+ [CCO-EXTRACELLULAR]. no name ENZRXN-19219, encoded by PENSP13T00000003985.
- ATP [CCO-CYTOSOL] + H2O [CCO-CYTOSOL] + a polar amino acid [CCO-EXTRACELLULAR] ⇌ phosphate [CCO-CYTOSOL] + ADP [CCO-CYTOSOL] + a polar amino acid [CCO-CYTOSOL]. no name _3.6.3.21-RXN, encoded by PENSP13T00000000092 or PENSP13T00000000456 or PENSP13T00000009880.
- heptadecanoylcarnitine [CCO-CYTOSOL] + L-carnitine [CCO-MIT-LUM] → L-carnitine [CCO-CYTOSOL] + heptadecanoylcarnitine [CCO-MIT-LUM]. heptadecanoylcarnitine/carnitine mitochondrial shuttle, encoded by PENSP13T00000002730.
- H+ [CCO-PERI-BAC] + xanthine [CCO-PERI-BAC] → H+ [CCO-CYTOSOL] + xanthine [CCO-CYTOSOL]. transport of xanthine, encoded by PENSP13T00000006243.
- hexanoylcarnitine [CCO-CYTOSOL] + L-carnitine [CCO-MIT-LUM] → L-carnitine [CCO-CYTOSOL] + hexanoylcarnitine [CCO-MIT-LUM]. hexanoylcarnitine/carnitine mitochondrial shuttle, encoded by PENSP13T00000002730.
- maltose [CCO-EXTRACELLULAR] ⇌ maltose [CCO-CYTOSOL]. maltose permease, encoded by PENSP13T00000001654 or PENSP13T00000002148 or PENSP13T00000005257.
- hexanoyl-CoA [CCO-CYTOSOL] ⇌ hexanoyl-CoA [CCO-PERI-BAC]. hexanoyl-CoA peroxisomal permease, encoded by PENSP13T00000007054.
- stearoylcarnitine [CCO-CYTOSOL] + L-carnitine [CCO-MIT-LUM] → L-carnitine [CCO-CYTOSOL] + stearoylcarnitine [CCO-MIT-LUM]. stearoylcarnitine/carnitine mitochondrial shuttle, encoded by PENSP13T00000002730.
- H+ [CCO-PERI-BAC] + Zn2+ [CCO-CYTOSOL] → Zn2+ [CCO-PERI-BAC] + H+ [CCO-CYTOSOL]. no name ENZRXN0-6458, encoded by PENSP13T00000004218.
- L-glutamate [CCO-CYTOSOL] ⇌ L-glutamate [CCO-EXTRACELLULAR]. L-glutamate permease, encoded by PENSP13T00000001132 or PENSP13T00000009908.
- lauroylcarnitine [CCO-CYTOSOL] + L-carnitine [CCO-MIT-LUM] → L-carnitine [CCO-CYTOSOL] + lauroylcarnitine [CCO-MIT-LUM]. lauroylcarnitine/carnitine mitochondrial shuttle, encoded by PENSP13T00000002730.
- L-carnitine [CCO-MIT-LUM] + L-palmitoylcarnitine [CCO-CYTOSOL] → L-palmitoylcarnitine [CCO-MIT-LUM] + L-carnitine [CCO-CYTOSOL]. palmitoylcarnitine/carnitine mitochondrial shuttle, encoded by PENSP13T00000002730.
- ubiquinone [CCO-MIT-LUM] + (S)-dihydroorotate [CCO-CYTOSOL] → orotate [CCO-CYTOSOL] + an ubiquinol [CCO-MIT-LUM]. dihydroorotate dehydrogenase, encoded by PENSP13T00000000803.
- L-histidine [CCO-EXTRACELLULAR] ⇌ L-histidine [CCO-CYTOSOL]. L-histidine permease, encoded by PENSP13T00000001132 or PENSP13T00000009908.
- beta-D-glucopyranose [CCO-EXTRACELLULAR] ⇌ beta-D-glucopyranose [CCO-CYTOSOL]. beta-D-glucose permease, encoded by PENSP13T00000001361 or PENSP13T00000005245 or PENSP13T00000005778.
- 6-trans-tridecenoyl-CoA [CCO-CYTOSOL] ⇌ 6-trans-tridecenoyl-CoA [CCO-PERI-BAC]. tridecanoyl-CoA peroxisomal permease, encoded by PENSP13T00000007054.
- L-fucose [CCO-PERI-BAC] + H+ [CCO-PERI-BAC] → L-fucose [CCO-CYTOSOL] + H+ [CCO-CYTOSOL]. Transport of L-fucose, encoded by PENSP13T00000006849 or PENSP13T00000009071.
- ATP [CCO-CYTOSOL] + an alpha factor [CCO-CYTOSOL] + H2O [CCO-CYTOSOL] ⇌ an alpha factor [CCO-EXTRACELLULAR] + ADP [CCO-CYTOSOL] + phosphate [CCO-CYTOSOL]. no name _3.6.3.48-RXN, encoded by PENSP13T00000006483.
- ammonium [CCO-EXTRACELLULAR] → ammonium [CCO-CYTOSOL]. no name ENZRXN-15154, encoded by PENSP13T00000000335 or PENSP13T00000006969 or PENSP13T00000008863.
- urea [CCO-CYTOSOL] ⇌ urea [CCO-PERI-BAC]. urea peroxosomal permease, encoded by PENSP13T00000005271.
- L-arabinose [CCO-PERI-BAC] + H+ [CCO-PERI-BAC] → L-arabinose [CCO-CYTOSOL] + H+ [CCO-CYTOSOL]. no name TRANS-ENZRXN-10, encoded by PENSP13T00000001434 or PENSP13T00000001655 or PENSP13T00000003336 or PENSP13T00000003745 or PENSP13T00000004495 or PENSP13T00000004705 or PENSP13T00000004798 or PENSP13T00000006031 or PENSP13T00000007889.
- guanine [CCO-CYTOSOL] ⇌ guanine [CCO-EXTRACELLULAR]. guanine permease, encoded by PENSP13T00000005359 or PENSP13T00000010127.
- H+ [CCO-MIT-LUM] + Fe+2 mit [CCO-MIT-LUM] ⇌ H+ [CCO-CYTOSOL] + Fe2+ [CCO-CYTOSOL]. Transport of Fe2, no gene assigned.
- L-tyrosine [CCO-EXTRACELLULAR] ⇌ L-tyrosine [CCO-CYTOSOL]. L-tyrosine permease, encoded by PENSP13T00000001132 or PENSP13T00000009908.
- L-carnitine [CCO-MIT-LUM] + icosanoylcarnitine [CCO-CYTOSOL] → icosanoylcarnitine [CCO-MIT-LUM] + L-carnitine [CCO-CYTOSOL]. icosanoylcarnitine/carnitine mitochondrial shuttle, encoded by PENSP13T00000002730.
- L-tryptophan [CCO-EXTRACELLULAR] ⇌ L-tryptophan [CCO-CYTOSOL]. L-tryptophan permease, encoded by PENSP13T00000001132 or PENSP13T00000009908.
- D-xylose [CCO-PERI-BAC] + H+ [CCO-PERI-BAC] → D-xylose [CCO-CYTOSOL] + H+ [CCO-CYTOSOL]. no name TRANS-ENZRXN-305, encoded by PENSP13T00000000266 or PENSP13T00000000418 or PENSP13T00000001074 or PENSP13T00000002731 or PENSP13T00000003073 or PENSP13T00000004186 or PENSP13T00000005353 or PENSP13T00000006031 or PENSP13T00000007737 or PENSP13T00000007747 or PENSP13T00000007850 or PENSP13T00000010291.
- alpha-D-glucopyranose [CCO-EXTRACELLULAR] ⇌ alpha-D-glucopyranose [CCO-CYTOSOL]. alpha-D-glucose permease, encoded by PENSP13T00000001361 or PENSP13T00000005245 or PENSP13T00000005778.
- FAD [CCO-CYTOSOL] ⇌ FAD [CCO-MIT-LUM]. FAD mitochondrial permease, encoded by PENSP13T00000001766.
- decanoyl-CoA [CCO-CYTOSOL] ⇌ decanoyl-CoA [CCO-PERI-BAC]. decanoyl-CoA peroxisomal permease, encoded by PENSP13T00000007054.
- D-glucopyranose [CCO-OUT] + an electron-transfer quinone [CCO-CYTOSOL] + 2 H+ [CCO-IN] → 2 H+ [CCO-OUT] + D-glucono-1,5-lactone [CCO-OUT] + an electron-transfer quinol [CCO-CYTOSOL]. no name ENZRXN-21687, encoded by PENSP13T00000008287.
- phosphate [CCO-CYTOSOL] + 4 H+ [CCO-PERI-BAC] + ADP [CCO-CYTOSOL] ⇌ ATP [CCO-CYTOSOL] + 3 H+ [CCO-CYTOSOL] + H2O [CCO-CYTOSOL]. no name ENZRXN0-7818, encoded by PENSP13T00000000986 or PENSP13T00000008298 or PENSP13T00000008707.
- heptanoyl-CoA [CCO-CYTOSOL] ⇌ heptanoyl-CoA [CCO-PERI-BAC]. heptanoyl-CoA peroxisomal permease, encoded by PENSP13T00000007054.
- (S)-malate [CCO-CYTOSOL] ⇌ (S)-malate [CCO-PERI-BAC]. malate peroxisomal permease, encoded by PENSP13T00000009173.
- L-carnitine [CCO-MIT-LUM] + pentanoylcarnitine [CCO-CYTOSOL] → pentanoylcarnitine [CCO-MIT-LUM] + L-carnitine [CCO-CYTOSOL]. pentanoylcarnitine/carnitine mitochondrial shuttle, encoded by PENSP13T00000002730.
- cytosine [CCO-EXTRACELLULAR] ⇌ cytosine [CCO-CYTOSOL]. cytosine permease, encoded by PENSP13T00000005359 or PENSP13T00000010127.
- alpha,alpha-trehalose [CCO-CYTOSOL] ⇌ alpha,alpha-trehalose [CCO-EXTRACELLULAR]. trehalose permease, encoded by PENSP13T00000001654 or PENSP13T00000002148 or PENSP13T00000005257.
- L-isoleucine [CCO-CYTOSOL] ⇌ L-isoleucine [CCO-EXTRACELLULAR]. L-isoleucine permease, encoded by PENSP13T00000001132 or PENSP13T00000009908.
- Cu+ [CCO-CYTOSOL] + ATP [CCO-CYTOSOL] + H2O [CCO-CYTOSOL] ⇌ ADP [CCO-CYTOSOL] + H+ [CCO-CYTOSOL] + Cu+ [CCO-EXTRACELLULAR] + phosphate [CCO-CYTOSOL]. no name RXN-14455, encoded by PENSP13T00000004412.
- L-arginine [CCO-EXTRACELLULAR] ⇌ L-arginine [CCO-CYTOSOL]. L-arginine permease, encoded by PENSP13T00000001132 or PENSP13T00000009908.
- glucose [CCO-CHLOR-STR] → glucose [CCO-CYTOSOL]. no name ENZRXN-21545, encoded by PENSP13T00000004145 or PENSP13T00000004386 or PENSP13T00000004485 or PENSP13T00000004773 or PENSP13T00000005353 or PENSP13T00000007069 or PENSP13T00000007512 or PENSP13T00000007596 or PENSP13T00000009269 or PENSP13T00000009433 or PENSP13T00000010100 or PENSP13T00000010139.
- myristoyl-CoA [CCO-CYTOSOL] ⇌ myristoyl-CoA [CCO-PERI-BAC]. myristoyl-CoA peroxisomal permease, encoded by PENSP13T00000007054.
- O-acetylcarnitine [CCO-CYTOSOL] + L-carnitine [CCO-MIT-LUM] → L-carnitine [CCO-CYTOSOL] + O-acetylcarnitine [CCO-MIT-LUM]. acetylcarnitine/carnitine mitochondrial shuttle, encoded by PENSP13T00000002730.
- Ca2+ [CCO-CYTOSOL] + H2O [CCO-CYTOSOL] + ATP [CCO-CYTOSOL] ⇌ Ca2+ [CCO-RGH-ER-LUM] + H+ [CCO-CYTOSOL] + phosphate [CCO-CYTOSOL] + ADP [CCO-CYTOSOL]. no name ENZRXN-16070, encoded by PENSP13T00000004797 or PENSP13T00000005669 or PENSP13T00000009221.
- oxaloacetate [CCO-CYTOSOL] ⇌ oxaloacetate [CCO-MIT-LUM]. oxaloacetate mitochondrial permease, encoded by PENSP13T00000005437.
- L-methionine [CCO-EXTRACELLULAR] ⇌ L-methionine [CCO-CYTOSOL]. L-methionine permease, encoded by PENSP13T00000001132 or PENSP13T00000009908.
- ATP [CCO-CYTOSOL] + H2O [CCO-CYTOSOL] + a lipopolysaccharide [CCO-CYTOSOL] → H+ [CCO-CYTOSOL] + phosphate [CCO-CYTOSOL] + ADP [CCO-CYTOSOL] + a lipopolysaccharide [CCO-PERI-BAC]. no name ENZRXN0-6535, encoded by PENSP13T00000000456 or PENSP13T00000003309 or PENSP13T00000006837 or PENSP13T00000007613.
- H+ [CCO-EXTRACELLULAR] + arbutin [CCO-EXTRACELLULAR] → arbutin [CCO-CYTOSOL] + H+ [CCO-CYTOSOL]. no name ENZRXN-22162, encoded by PENSP13T00000004707.
- palmitoyl-CoA [CCO-CYTOSOL] ⇌ palmitoyl-CoA [CCO-PERI-BAC]. palmitoyl-CoA peroxisomal permease, encoded by PENSP13T00000007054.
- ubiquinone [CCO-MIT-LUM] + NADPH [CCO-CYTOSOL] → an ubiquinol [CCO-MIT-LUM] + NADP+ [CCO-CYTOSOL]. NADPH dehydrogenase (quinone), encoded by PENSP13T00000002960.
- H2O [CCO-CYTOSOL] + H+ [CCO-CYTOSOL] + ATP [CCO-CYTOSOL] ⇌ 2 H+ [CCO-EXTRACELLULAR] + phosphate [CCO-CYTOSOL] + ADP [CCO-CYTOSOL]. no name ENZRXN-19237, encoded by PENSP13T00000002392 or PENSP13T00000004859 or PENSP13T00000007321 or PENSP13T00000009479.
- H2O [CCO-CYTOSOL] + ATP [CCO-CYTOSOL] + L-cysteine [CCO-PERI-BAC] → L-cysteine [CCO-CYTOSOL] + ADP [CCO-CYTOSOL] + H+ [CCO-CYTOSOL] + phosphate [CCO-CYTOSOL]. no name ENZRXN0-7898, encoded by PENSP13T00000000092 or PENSP13T00000000456 or PENSP13T00000009880.
- L-cysteine [CCO-CYTOSOL] ⇌ L-cysteine [CCO-EXTRACELLULAR]. L-cysteine permease, encoded by PENSP13T00000001132 or PENSP13T00000009908.
- L-alanine [CCO-EXTRACELLULAR] ⇌ L-alanine [CCO-CYTOSOL]. L-alanine permease, encoded by PENSP13T00000001132 or PENSP13T00000009908.
- uracil [CCO-CYTOSOL] ⇌ uracil [CCO-EXTRACELLULAR]. uracil permease, encoded by PENSP13T00000000413 or PENSP13T00000006874.
- H2O [CCO-CYTOSOL] + L-aspartate [CCO-PERI-BAC] + ATP [CCO-CYTOSOL] → ADP [CCO-CYTOSOL] + L-aspartate [CCO-CYTOSOL] + H+ [CCO-CYTOSOL] + phosphate [CCO-CYTOSOL]. no name ENZRXN0-6363, encoded by PENSP13T00000000092 or PENSP13T00000000456 or PENSP13T00000009880.
- a ubiquinone [CCO-PM-BAC-NEG] + NADH [CCO-CYTOSOL] + H+ [CCO-CYTOSOL] → an ubiquinol [CCO-PM-BAC-NEG] + NAD+ [CCO-CYTOSOL]. no name ENZRXN-21733, encoded by PENSP13T00000008430.
- H2O [CCO-IN] + ATP [CCO-IN] + a phospholipid [CCO-IN] → a phospholipid [CCO-OUT] + H+ [CCO-IN] + ADP [CCO-IN] + phosphate [CCO-IN]. no name _3.6.3.1-RXN, encoded by PENSP13T00000007314 or PENSP13T00000008051.
- butyrylcarnitine [CCO-CYTOSOL] + L-carnitine [CCO-MIT-LUM] → butyrylcarnitine [CCO-MIT-LUM] + L-carnitine [CCO-CYTOSOL]. butyrylcarnitine/carnitine mitochondrial shuttle, encoded by PENSP13T00000002730.
- a 7,8-dihydrofolate [CCO-CYTOSOL] ⇌ dhf [CCO-MIT-LUM]. mitochondrial transport DHF, no gene assigned.
- L-glutamine [CCO-CYTOSOL] ⇌ L-glutamine [CCO-EXTRACELLULAR]. L-glutamine permease, encoded by PENSP13T00000001132 or PENSP13T00000009908.
- stearoyl-CoA [CCO-CYTOSOL] ⇌ stearoyl-CoA [CCO-PERI-BAC]. stearoyl-CoA peroxisomal permease, encoded by PENSP13T00000007054.
- ATP [CCO-CYTOSOL] + H2O [CCO-CYTOSOL] + L-cystine [CCO-PERI-BAC] → H+ [CCO-CYTOSOL] + L-cystine [CCO-CYTOSOL] + phosphate [CCO-CYTOSOL] + ADP [CCO-CYTOSOL]. no name ENZRXN0-7897, encoded by PENSP13T00000000092 or PENSP13T00000000456 or PENSP13T00000009880.
- (S)-malate [CCO-CYTOSOL] + phosphate [CCO-MIT-LUM] ⇌ phosphate [CCO-CYTOSOL] + (S)-malate [CCO-MIT-LUM]. phosphate/malate mitochondrial shuttle, encoded by PENSP13T00000000938.
- (S)-malate [CCO-CYTOSOL] + succinate [CCO-MIT-LUM] ⇌ succinate [CCO-CYTOSOL] + (S)-malate [CCO-MIT-LUM]. malate/succinate mitochondrial shuttle, encoded by PENSP13T00000000938.
- (S)-malate [CCO-CYTOSOL] + citrate [CCO-MIT-LUM] ⇌ (S)-malate [CCO-MIT-LUM] + citrate [CCO-CYTOSOL]. citrate/malate mitochondrial shuttle, encoded by unknown gene.
- citrate [CCO-CYTOSOL] + D-threo-isocitrate [CCO-MIT-LUM] ⇌ D-threo-isocitrate [CCO-CYTOSOL] + citrate [CCO-MIT-LUM]. citrate/isocitrate mitochondrial shuttle, encoded by PENSP6T00000004438.
- succinate [CCO-CYTOSOL] + phosphate [CCO-MIT-LUM] → succinate [CCO-MIT-LUM] + phosphate [CCO-CYTOSOL]. phosphate/succinate mitochondrial shuttle, encoded by PENSP13T00000000938.
- a ubiquinone [CCO-MIT-IMEM] + succinate [CCO-MIT-LUM] → fumarate [CCO-MIT-LUM] + an ubiquinol [CCO-MIT-IMEM]. no name SUCCINATE-OXN-ENZRXN, encoded by PENSP13T00000003510.
- an ubiquinol [CCO-MIT-IMEM] + O2 mitochondrial [CCO-MIT-LUM] → 2 Water mitochondrion [CCO-MIT-LUM] + a ubiquinone [CCO-MIT-IMEM]. no name ENZRXN-10521, encoded by PENSP13T00000001544.
- H+ [CCO-MIT-LUM] + NADH [CCO-MIT-LUM] + a ubiquinone [CCO-MIT-IMEM] → NAD+ [CCO-MIT-LUM] + an ubiquinol [CCO-MIT-IMEM]. no name ENZRXN-21733, encoded by PENSP13T00000008430.
- succinate [CCO-MIT-LUM] + an electron-transfer quinone [CCO-MIT-IMEM] → an electron-transfer quinol [CCO-MIT-IMEM] + fumarate [CCO-MIT-LUM]. no name ENZRXN-24874, encoded by PENSP13T00000003820.
- a ubiquinone [CCO-PM-BAC-NEG] + succinate [CCO-CYTOSOL] → an ubiquinol [CCO-PM-BAC-NEG] + fumarate [CCO-CYTOSOL]. no name SUCCINATE-OXN-ENZRXN, encoded by PENSP13T00000003510.
- FADH2 [CCO-MIT-LUM] + fumarate [CCO-CYTOSOL] → FAD [CCO-MIT-LUM] + succinate [CCO-CYTOSOL]. succinate:(acceptor) oxidoreductase, encoded by PENSP13T00000006614.
- L-ornithine [CCO-CYTOSOL] → L-ornithine [CCO-MIT-LUM]. no name ENZRXN-20497, encoded by PENSP13T00000006764 or PENSP13T00000010421.
- beta-D-galactose [CCO-EXTRACELLULAR] ⇌ beta-D-galactose [CCO-CYTOSOL]. D-galactose permease, encoded by PENSP13T00000001361 or PENSP13T00000005245 or PENSP13T00000005778.
- L-proline [CCO-CYTOSOL] ⇌ L-proline [CCO-EXTRACELLULAR]. L-proline permease, encoded by PENSP13T00000001132 or PENSP13T00000009908.
- keto-D-fructose [CCO-EXTRACELLULAR] ⇌ keto-D-fructose [CCO-CYTOSOL]. D-fruktose permease, encoded by PENSP13T00000001361 or PENSP13T00000005245 or PENSP13T00000005778.
- adenosine [CCO-PERI-BAC] + H+ [CCO-PERI-BAC] → H+ [CCO-CYTOSOL] + adenosine [CCO-CYTOSOL]. no name TRANS-ENZRXN-108, encoded by PENSP13T00000005007.
- glycine [CCO-CYTOSOL] ⇌ glycine [CCO-EXTRACELLULAR]. glycine permease, encoded by PENSP13T00000001132 or PENSP13T00000009908.
- an electron-transfer quinone [CCO-PM-BAC-NEG] + sn-glycerol 3-phosphate [CCO-CYTOSOL] → an electron-transfer quinol [CCO-PM-BAC-NEG] + glycerone phosphate [CCO-CYTOSOL]. no name ENZRXN-10502, encoded by PENSP13T00000007473.
- nonanoylcarnitine [CCO-CYTOSOL] + L-carnitine [CCO-MIT-LUM] → nonanoylcarnitine [CCO-MIT-LUM] + L-carnitine [CCO-CYTOSOL]. nonanoylcarnitine/carnitine mitochondrial shuttle, encoded by PENSP13T00000002730.
- H+ [CCO-PERI-BAC] + inosine [CCO-PERI-BAC] → inosine [CCO-CYTOSOL] + H+ [CCO-CYTOSOL]. no name ENZRXN0-7489, encoded by PENSP13T00000005007.
- nitrate [CCO-EXTRACELLULAR] ⇌ nitrate [CCO-CYTOSOL]. nitrate permease, encoded by PENSP13T00000009480.
- L-citrulline [CCO-MIT-LUM] → L-citrulline [CCO-CYTOSOL]. no name ENZRXN-20496, encoded by PENSP13T00000006764 or PENSP13T00000010421.
- H+ [CCO-PERI-BAC] + D-galactopyranose [CCO-PERI-BAC] → H+ [CCO-CYTOSOL] + D-galactopyranose [CCO-CYTOSOL]. no name TRANS-ENZRXN-21, encoded by PENSP13T00000001074 or PENSP13T00000001434 or PENSP13T00000001655 or PENSP13T00000003964 or PENSP13T00000004145 or PENSP13T00000004705 or PENSP13T00000004798 or PENSP13T00000005074 or PENSP13T00000005274 or PENSP13T00000005353 or PENSP13T00000007457 or PENSP13T00000007512 or PENSP13T00000007805 or PENSP13T00000007889 or PENSP13T00000008746 or PENSP13T00000008859 or PENSP13T00000010291.
- undecanoylcarnitine [CCO-CYTOSOL] + L-carnitine [CCO-MIT-LUM] → L-carnitine [CCO-CYTOSOL] + undecanoylcarnitine [CCO-MIT-LUM]. undecanoylcarnitine/carnitine mitochondrial shuttle, encoded by PENSP13T00000002730.
- cytidine [CCO-PERI-BAC] + H+ [CCO-PERI-BAC] → cytidine [CCO-CYTOSOL] + H+ [CCO-CYTOSOL]. no name TRANS-ENZRXN-108B, encoded by PENSP13T00000005007.
- L-valine [CCO-CYTOSOL] ⇌ L-valine [CCO-EXTRACELLULAR]. L-valine permease, encoded by PENSP13T00000001132 or PENSP13T00000009908.
- beta-D-cellobiose [CCO-EXTRACELLULAR] ⇌ beta-D-cellobiose [CCO-CYTOSOL]. cellobiose permease, encoded by PENSP13T00000001654 or PENSP13T00000002148 or PENSP13T00000005257.
- L-phenylalanine [CCO-EXTRACELLULAR] ⇌ L-phenylalanine [CCO-CYTOSOL]. L-phenylalanine permease, encoded by PENSP13T00000001132 or PENSP13T00000009908.
- L-threonine [CCO-CYTOSOL] ⇌ L-threonine [CCO-EXTRACELLULAR]. L-threonine permease, encoded by PENSP13T00000001132 or PENSP13T00000009908.
- 2'-deoxyuridine [CCO-PERI-BAC] + H+ [CCO-PERI-BAC] → 2'-deoxyuridine [CCO-CYTOSOL] + H+ [CCO-CYTOSOL]. no name TRANS-ENZRXN-108F, encoded by PENSP13T00000005007.
- H+ [CCO-PERI-BAC] + Mn2+ [CCO-PERI-BAC] → Mn2+ [CCO-CYTOSOL] + H+ [CCO-CYTOSOL]. Transport of a manganese ion, encoded by PENSP13T00000009294.
- tridecanoylcarnitine [CCO-CYTOSOL] + L-carnitine [CCO-MIT-LUM] → L-carnitine [CCO-CYTOSOL] + tridecanoylcarnitine [CCO-MIT-LUM]. tridecanoylcarnitine/carnitine mitochondrial shuttle, encoded by PENSP13T00000002730.
- myristoylcarnitine [CCO-CYTOSOL] + L-carnitine [CCO-MIT-LUM] → L-carnitine [CCO-CYTOSOL] + myristoylcarnitine [CCO-MIT-LUM]. myristoylcarnitine/carnitine mitochondrial shuttle, encoded by PENSP13T00000002730.
- decanoylcarnitine [CCO-CYTOSOL] + L-carnitine [CCO-MIT-LUM] → decanoylcarnitine [CCO-MIT-LUM] + L-carnitine [CCO-CYTOSOL]. decanoylcarnitine/carnitine mitochondrial shuttle, encoded by PENSP13T00000002730.
- L-lysine [CCO-PERI-BAC] + H+ [CCO-PERI-BAC] → L-lysine [CCO-CYTOSOL] + H+ [CCO-CYTOSOL]. no name TRANS-ENZRXN-58, encoded by PENSP13T00000000420 or PENSP13T00000000448 or PENSP13T00000000784 or PENSP13T00000004401 or PENSP13T00000005314 or PENSP13T00000005858 or PENSP13T00000006763 or PENSP13T00000006769.
- L-lysine [CCO-CYTOSOL] ⇌ L-lysine [CCO-EXTRACELLULAR]. L-lysine permease, encoded by PENSP13T00000001132 or PENSP13T00000009908.
- adenine [CCO-CYTOSOL] ⇌ adenine [CCO-EXTRACELLULAR]. adenine permease, encoded by PENSP13T00000005359 or PENSP13T00000010127.
- ATP [CCO-CYTOSOL] + H2O [CCO-CYTOSOL] + Ca2+ [CCO-CYTOSOL] ⇌ H+ [CCO-CYTOSOL] + Ca2+ [CCO-GOLGI-LUM] + phosphate [CCO-CYTOSOL] + ADP [CCO-CYTOSOL]. no name ENZRXN-16070, encoded by PENSP13T00000004797 or PENSP13T00000005669 or PENSP13T00000009221.
- sulfate [CCO-CYTOSOL] ⇌ sulfate [CCO-EXTRACELLULAR]. sulfate permease, encoded by PENSP13T00000001849 or PENSP13T00000009742.
- L-carnitine [CCO-MIT-LUM] + pentadecanoylcarnitine [CCO-CYTOSOL] → pentadecanoylcarnitine [CCO-MIT-LUM] + L-carnitine [CCO-CYTOSOL]. pentadecanoylcarnitine/carnitine mitochondrial shuttle, encoded by PENSP13T00000002730.
- H+ [CCO-PERI-BAC] + 2'-deoxyadenosine [CCO-PERI-BAC] → H+ [CCO-CYTOSOL] + 2'-deoxyadenosine [CCO-CYTOSOL]. no name TRANS-ENZRXN-108C, encoded by PENSP13T00000005007.
- L-leucine [CCO-CYTOSOL] ⇌ L-leucine [CCO-EXTRACELLULAR]. L-leucine permease, encoded by PENSP13T00000001132 or PENSP13T00000009908.
- heptadecanoyl-CoA [CCO-CYTOSOL] ⇌ heptadecanoyl-CoA [CCO-PERI-BAC]. heptadecanoyl-CoA peroxisomal permease, encoded by PENSP13T00000007054.
- uridine [CCO-PERI-BAC] + H+ [CCO-PERI-BAC] → uridine [CCO-CYTOSOL] + H+ [CCO-CYTOSOL]. no name TRANS-ENZRXN-108I, encoded by PENSP13T00000005007.
- uridine [CCO-CYTOSOL] ⇌ uridine [CCO-EXTRACELLULAR]. uridine permease, encoded by PENSP13T00000000413 or PENSP13T00000006874.
- lauroyl-CoA [CCO-CYTOSOL] ⇌ lauroyl-CoA [CCO-PERI-BAC]. lauroyl-CoA peroxisomal permease, encoded by PENSP13T00000007054.
- ammonia [CCO-CYTOSOL] ⇌ ammonia [CCO-EXTRACELLULAR]. ammonium permease, encoded by PENSP13T00000006969.
- H+ [CCO-PERI-BAC] + N-acetylneuraminate [CCO-PERI-BAC] → N-acetylneuraminate [CCO-CYTOSOL] + H+ [CCO-CYTOSOL]. Transport of N-acetylneuraminate, encoded by PENSP13T00000004265 or PENSP13T00000008411.
- 3 O2 mitochondrial [CCO-MIT-LUM] + 2 protoporphyrinogen IX [CCO-CYTOSOL] → 2 protoporphyrin IX [CCO-MIT-LUM] + 6 Water mitochondrion [CCO-MIT-LUM]. protoporphyrinogen-IX:oxygen oxidoreductase, encoded by PENSP13T00000002348 or PENSP13T00000006841 or PENSP13T00000009581.
- myo-inositol [CCO-EXTRACELLULAR] ⇌ myo-inositol [CCO-CYTOSOL]. myo-inositol permease, encoded by PENSP13T00000001434 or PENSP13T00000004798 or PENSP13T00000007512.
- choline [CCO-EXTRACELLULAR] ⇌ choline [CCO-CYTOSOL]. choline transport protein, encoded by PENSP13T00000008196.
- choline [CCO-CYTOSOL] + FAD [CCO-MIT-LUM] → FADH2 [CCO-MIT-LUM] + betaine aldehyde [CCO-CYTOSOL]. choline dehydrogenase, encoded by PENSP13T00000003875 or PENSP13T00000007270 or PENSP13T00000009298.
- H+ [CCO-CYTOSOL] + NADPH [CCO-CYTOSOL] + an electron-transfer quinone [CCO-PM-BAC-NEG] → NADP+ [CCO-CYTOSOL] + an electron-transfer quinol [CCO-PM-BAC-NEG]. no name ENZRXN0-246, encoded by PENSP13T00000008526.
- an electron-transfer quinone [CCO-OUT-CCO-IN] + sn-glycerol 3-phosphate [CCO-IN] → an electron-transfer quinol [CCO-OUT-CCO-IN] + glycerone phosphate [CCO-IN]. no name ENZRXN-10502, encoded by PENSP13T00000007473.
- H+ [CCO-PERI-BAC] + 2'-deoxycytidine [CCO-PERI-BAC] → 2'-deoxycytidine [CCO-CYTOSOL] + H+ [CCO-CYTOSOL]. no name TRANS-ENZRXN-108D, encoded by PENSP13T00000005007.
- acetaldehyde [CCO-CYTOSOL] ⇌ acetaldehyde mitochondrion [CCO-MIT-LUM]. acetaldehyde mitochondrial membrane diffusion, encoded by unknown gene.
- acetate [CCO-CYTOSOL] ⇌ acetate mitochondrial [CCO-MIT-LUM]. acetate mitochondrial membrane diffusion, encoded by unknown gene.
- acetoacetate [CCO-CYTOSOL] ⇌ acetoacetate mitochondrial [CCO-MIT-LUM]. acetoacetate mitochondrial membrane diffusion, encoded by unknown gene.
- CO2 [CCO-CYTOSOL] ⇌ CO2 mitochondrial [CCO-MIT-LUM]. CO2 mitochondrial membrane diffusion, encoded by unknown gene.
- ethanol [CCO-CYTOSOL] ⇌ ethanol mitochondrial [CCO-MIT-LUM]. ethanol mitochondrial membrane diffusion, encoded by unknown gene.
- hydrogen sulfide [CCO-CYTOSOL] ⇌ H2S mitochondrial [CCO-MIT-LUM]. H2S mitochondrial membrane diffusion, encoded by unknown gene.
- ammonia [CCO-CYTOSOL] ⇌ NH3 mitochondrial [CCO-MIT-LUM]. NH3 mitochondrial membrane diffusion, encoded by unknown gene.
- oxygen [CCO-CYTOSOL] ⇌ O2 mitochondrial [CCO-MIT-LUM]. O2 mitochondrial membrane diffusion, encoded by unknown gene.